One subsystem of 16bestgem Ectocarpus fasciculatus MALE, a genome-scale metabolic model of Ectocarpus fasciculatus: 3 reactions and 6 genes.

1. 5-Aminolevulinate hydro-lyase(adding 5-aminolevulinate and
   2 5-aminolevulinate -> H+ + 2 H2O + porphobilinogen  (cytosol)
   Genes: (E_fasciculatus_M_contig45_13312_1) or (E_fasciculatus_M_contig1_434_1) or (E_fasciculatus_M_contig425_12951_1) or (E_fasciculatus_M_contig3_10021_1)

2. Porphobilinogen ammonia-lyase (polymerizing)
   4 porphobilinogen + H2O -> preuroporphyrinogen + 4 ammonium  (cytosol)
   Genes: E_fasciculatus_M_contig37_11643_1

3. Hydroxymethylbilane hydro-lyase(cyclizing)
   preuroporphyrinogen -> uroporphyrinogen-III + H2O  (cytosol)
   Genes: E_fasciculatus_M_contig1_314_1

Subsystem: tetrapyrrole biosynthesis II (from glycine)